Organism: Oryza sativa Kitaake
Source: MapMan bin assignment (PLAZA 5.0)

Genes assigned to this bin (2):
- OsKitaake01g338400
- OsKitaake02g305600

MapMan bin: Cytoskeleton organisation > nuclear dynamics > nuclear shape determination > lamin-like protein (CRWN)
Identifier: 20.4.3.1
Parent bin: Cytoskeleton organisation > nuclear dynamics > nuclear shape determination
